Pathway: Phenazine biosynthesis - Mycolicibacterium goodii
KEGG pathway mgo00405
Organism: Mycolicibacterium goodii (Prokaryotes > Bacteria > Actinomycetota > Mycolicibacterium)
The steps and any description are KEGG's general ones. This genome's genes are matched to them by orthology.
Class: Metabolism > Biosynthesis of other secondary metabolites

[Reactions]
- (5S,6S)-6-Amino-5-hydroxycyclohexa-1,3-diene-1-carboxylate <=> (1R,6S)-6-Amino-5-oxocyclohex-2-ene-1-carboxylate (R09707, EC 5.3.3.17). Catalysed by trans-2,3-dihydro-3-hydroxyanthranilate isomerase: AFA91_05885.
- 5-Methylphenazine-1-carboxylate => Pyocyanine. 5-Methylphenazine-1-carboxylate + NADH + Oxygen <=> Pyocyanine + NAD+ + CO2 + H2O (R11346, EC 1.14.13.218). Catalysed by 5-methylphenazine-1-carboxylate 1-monooxygenase: AFA91_20850.
- Chorismate => Anthranilate. Chorismate + L-Glutamine <=> Anthranilate + Pyruvate + L-Glutamate (R00986, EC 4.1.3.27). Catalysed by anthranilate synthase component I: AFA91_23780.
- Phenazine-1-carboxylate => 1-Hydroxyphenazine. Phenazine-1-carboxylate + NADH + Oxygen + H+ <=> 1-Hydroxyphenazine + NAD+ + CO2 + H2O (R11578, EC 1.14.13.218). Catalysed by 5-methylphenazine-1-carboxylate 1-monooxygenase: AFA91_20850.
